Pathway: Ribosome - Chryseobacterium arthrosphaerae
KEGG pathway carh03010
Organism: Chryseobacterium arthrosphaerae (Prokaryotes > Bacteria > Bacteroidota > Chryseobacterium)
Projected from a reference pathway through KEGG orthologs, so not all of it need apply to this organism.
Class: Genetic Information Processing > Translation

[Genes]
  EGY05_00140: 16S ribosomal RNA [K01977]
  EGY05_00165: 16S ribosomal RNA [K01977]
  EGY05_00825: 16S ribosomal RNA [K01977]
  EGY05_02985: 16S ribosomal RNA [K01977]
  EGY05_19870: 16S ribosomal RNA [K01977]
  EGY05_21065: 16S ribosomal RNA [K01977]
  EGY05_00155: 23S ribosomal RNA [K01980]
  EGY05_00180: 23S ribosomal RNA [K01980]
  EGY05_00840: 23S ribosomal RNA [K01980]
  EGY05_03000: 23S ribosomal RNA [K01980]
  EGY05_19855: 23S ribosomal RNA [K01980]
  EGY05_21050: 23S ribosomal RNA [K01980]
  rrf (EGY05_00160): 5S ribosomal RNA [K01985]
  rrf (EGY05_00185): 5S ribosomal RNA [K01985]
  rrf (EGY05_00845): 5S ribosomal RNA [K01985]
  rrf (EGY05_03005): 5S ribosomal RNA [K01985]
  rrf (EGY05_19850): 5S ribosomal RNA [K01985]
  rrf (EGY05_21045): 5S ribosomal RNA [K01985]
  EGY05_04820: 30S ribosomal protein S1 [K02945]
  rpsB (EGY05_19590): 30S ribosomal protein S2 [K02967]
  EGY05_24225: 30S ribosomal protein S3 [K02982]
  EGY05_24320: 30S ribosomal protein S4 [K02986]
  EGY05_24280: 30S ribosomal protein S5 [K02988]
  EGY05_10355: 30S ribosomal protein S6 [K02990]
  EGY05_24080: 30S ribosomal protein S7 [K02992]
  EGY05_24265: 30S ribosomal protein S8 [K02994]
  EGY05_19595: 30S ribosomal protein S9 [K02996]
  EGY05_24090: 30S ribosomal protein S10 [K02946]
  EGY05_24315: 30S ribosomal protein S11 [K02948]
  EGY05_24075: 30S ribosomal protein S12 [K02950]
  EGY05_24310: 30S ribosomal protein S13 [K02952]
  EGY05_24260: 30S ribosomal protein S14 [K02954]
  EGY05_04005: 30S ribosomal protein S15 [K02956]
  EGY05_16730: 30S ribosomal protein S16 [K02959]
  EGY05_24240: 30S ribosomal protein S17 [K02961]
  rpsR (EGY05_10360): 30S ribosomal protein S18 [K02963]
  EGY05_24215: 30S ribosomal protein S19 [K02965]
  EGY05_23925: 30S ribosomal protein S20 [K02968]
  EGY05_18925: 30S ribosomal protein S21 [K02970]
  EGY05_19170: 30S ribosomal protein THX [K19033]
  EGY05_18795: 50S ribosomal protein L1 [K02863]
  EGY05_24210: 50S ribosomal protein L2 [K02886]
  EGY05_24195: 50S ribosomal protein L3 [K02906]
  EGY05_24200: 50S ribosomal protein L4 [K02926]
  EGY05_24255: 50S ribosomal protein L5 [K02931]
  EGY05_24270: 50S ribosomal protein L6 [K02933]
  EGY05_10365: 50S ribosomal protein L9 [K02939]
  EGY05_18790: 50S ribosomal protein L10 [K02864]
  rplK (EGY05_18800): 50S ribosomal protein L11 [K02867]
  EGY05_18785: 50S ribosomal protein L7/L12 [K02935]
  EGY05_19600: 50S ribosomal protein L13 [K02871]
  EGY05_24245: 50S ribosomal protein L14 [K02874]
  EGY05_24290: 50S ribosomal protein L15 [K02876]
  EGY05_24230: 50S ribosomal protein L16 [K02878]
  EGY05_24330: 50S ribosomal protein L17 [K02879]
  EGY05_24275: 50S ribosomal protein L18 [K02881]
  EGY05_04880: 50S ribosomal protein L19 [K02884]
  EGY05_08580: 50S ribosomal protein L20 [K02887]
  rplU (EGY05_20930): 50S ribosomal protein L21 [K02888]
  EGY05_24220: 50S ribosomal protein L22 [K02890]
  EGY05_24205: 50S ribosomal protein L23 [K02892]
  EGY05_24250: 50S ribosomal protein L24 [K02895]
  EGY05_22800: 50S ribosomal protein L25/general stress protein Ctc [K02897]
  EGY05_20925: 50S ribosomal protein L27 [K02899]
  EGY05_17370: 50S ribosomal protein L28 [K02902]
  EGY05_24235: 50S ribosomal protein L29 [K02904]
  rpmD (EGY05_24285): 50S ribosomal protein L30 [K02907]
  EGY05_19740: type B 50S ribosomal protein L31 [K02909]
  rpmF (EGY05_19460): 50S ribosomal protein L32 [K02911]
  rpmG (EGY05_17375): 50S ribosomal protein L33 [K02913]
  EGY05_19425: 50S ribosomal protein L34 [K02914]
  EGY05_08585: 50S ribosomal protein L35 [K02916]
  EGY05_24305: 50S ribosomal protein L36 [K02919]
